One subsystem of AGORA2 Streptococcus australis ATCC 700641, a genome-scale metabolic model of Streptococcus australis ATCC 700641, version 2.01: 131 reactions and 112 genes.

reaction | equation | compartment | EC | gene rule | PMID
Demand for ATP, Cytosolic | ATP + H2O => ADP + H+ + phosphate | cytosol | - | - | -
DNA replication | => DNA replication | cytosol | - | g.3629.peg.440 and g.3629.peg.1854 and g.3629.peg.213 and g.3629.peg.1948 and unknown gene and g.3629.peg.1669 and g.3629.peg.73 and g.3629.peg.1558 and g.3629.peg.1332 and g.3629.peg.1018 and g.3629.peg.1084 and g.3629.peg.1714 and g.3629.peg.1933 and g.3629.peg.673 and g.3629.peg.1571 and g.3629.peg.525 and g.3629.peg.1385 and g.3629.peg.774 and g.3629.peg.1903 and (g.3629.peg.1273 or g.3629.peg.732 or g.3629.peg.1062) and unknown gene and g.3629.peg.726 and g.3629.peg.653 | -
Protein biosynthesis | => Protein biosynthesis | cytosol | - | g.3629.peg.334 and g.3629.peg.1446 and g.3629.peg.887 and g.3629.peg.100 and g.3629.peg.1061 and g.3629.peg.687 and g.3629.peg.1164 and g.3629.peg.777 and g.3629.peg.194 and g.3629.peg.815 and g.3629.peg.91 and g.3629.peg.784 and g.3629.peg.1787 and g.3629.peg.231 and g.3629.peg.715 and g.3629.peg.550 and g.3629.peg.1182 and g.3629.peg.670 and g.3629.peg.838 and unknown gene and g.3629.peg.1371 and g.3629.peg.1230 and g.3629.peg.1638 and g.3629.peg.1163 and g.3629.peg.1441 and g.3629.peg.1009 and g.3629.peg.93 and g.3629.peg.612 and g.3629.peg.570 and g.3629.peg.1569 and g.3629.peg.899 and g.3629.peg.295 and g.3629.peg.978 and g.3629.peg.151 and g.3629.peg.43 and g.3629.peg.254 and g.3629.peg.1917 and g.3629.peg.611 and g.3629.peg.932 and g.3629.peg.223 and g.3629.peg.1841 and g.3629.peg.654 and (g.3629.peg.200 or g.3629.peg.330) and g.3629.peg.1813 and g.3629.peg.420 and g.3629.peg.1397 and g.3629.peg.1619 and g.3629.peg.103 and g.3629.peg.1104 and g.3629.peg.586 and g.3629.peg.1284 and g.3629.peg.98 and g.3629.peg.867 and g.3629.peg.339 and g.3629.peg.417 and g.3629.peg.455 and g.3629.peg.394 and g.3629.peg.56 and g.3629.peg.385 and g.3629.peg.522 and g.3629.peg.471 and unknown gene and g.3629.peg.565 and g.3629.peg.1323 and g.3629.peg.1695 and g.3629.peg.729 and g.3629.peg.1637 and g.3629.peg.527 and g.3629.peg.845 and g.3629.peg.305 and g.3629.peg.1227 and g.3629.peg.567 and g.3629.peg.90 and g.3629.peg.692 and g.3629.peg.67 and g.3629.peg.66 and g.3629.peg.290 | -
RNA transcription | => RNA transcription | cytosol | - | g.3629.peg.46 and g.3629.peg.1780 and g.3629.peg.825 and g.3629.peg.633 and g.3629.peg.943 and g.3629.peg.650 and g.3629.peg.1876 and g.3629.peg.1532 and g.3629.peg.1713 and g.3629.peg.1938 and g.3629.peg.192 and g.3629.peg.1077 and g.3629.peg.36 | -
Boundary reactions, cytosol, leaves the system: 5-Methylthio-D-ribose; Hydroquinone; Sodium; L-homocysteine; teichuronic acid (GlcA + GalNac, 45 repeating unit).
Boundary reactions, cytosol, both ways: 4,5-dihydroxy-2,3-pentanedione; Produced biomass; Peptidoglycan polymer (n-1 subunits).
Boundary reactions, extracellular space, both ways: meso-2,6-Diaminoheptanedioate; 2-Demethylmenaquinone 8; L-dopa; 5-hydroxy-L-tryptophan; 7-Aminoclonazepam; Acetate; Acetaldehyde; N-acetyl-D-glucosamine; L-alanyl-L-aspartate; L-alanyl-L-glutamine; L-alanyl-L-glutamate; L-alanylglycine; L-alanyl-L-histidine; L-alanyl-L-leucine; L-alanyl-L-threonine; 7-Amino Nitrozepam; L-arabinose; Arbutin; L-arginine; Arsenobetaine; Biotin; calcium(2+); Cadmium; cellobiose; L-cysteinylglycine; Chloramphenicol; Chloride; Carbon dioxide; Co2+; cytosine; Cu2+; L-cysteine; Clonazepam; Gemcitabine; 2,2-Difluorodeoxyuridine; Diacetyl; Dopamine; Ethanolamine; Ethanol; Fe3+; Folate; Formate; D-Fructose; D-Galactose; galactitol; D-Glucosamine; D-glucose; Glycyl-L-asparagine; Glycyl-L-aspartate; glycine betaine; Glycerol; Gly-Cys; Glycyl-L-glutamine; Glycyl-L-glutamate; Glycylleucine; Glycyl-L-methionine; Glycylphenylalanine; Glycylproline; Glycyl-L-tyrosine; Guanine; proton; Water; L-histidine; L-isoleucine; potassium; L-lactate; Lactulose; Lactose; L-leucine; L-lysine; Maltose; Maltohexaose; maltotriose; D-Mannose; D-Methionine; L-methionine; L-methionyl-L-alanine; L-Methionine Sulfoxide; magnesium; Mn2+; D-Mannitol; Menaquinone 8; Sodium; Nitrosochloramphenicol; Ammonium; NMN; Nitrazepam, Benzalin, Neozepam; O2; octadecanoate (n-C18:0); Ornithine; L-phenylalanine; Protoheme; hydrogenphosphate; (R)-Pantothenate; L-proline; Putrescine; pullulan (n=1200 repeat units, alpha-1,4 and alph-1,6 bounds); Pyridoxamine; Pyridoxal; Pyridoxine; Ubiquinone-8; Riboflavin; Salicin; D-glucitol; L-serine; Siroheme; sulfate; Spermidine; Serotonin; Succinate; Sucrose; Thiamin; Thymidine; Trehalose; Tryptamine; uracil; L-valine; Xanthine; Zinc.

Genes: g.3629.peg.440, g.3629.peg.1854, g.3629.peg.213, g.3629.peg.1948, g.3629.peg.1669, g.3629.peg.73, g.3629.peg.1558, g.3629.peg.1332, g.3629.peg.1018, g.3629.peg.1084, g.3629.peg.1714, g.3629.peg.1933, g.3629.peg.673, g.3629.peg.1571, g.3629.peg.525, g.3629.peg.1385, g.3629.peg.774, g.3629.peg.1903, g.3629.peg.1273, g.3629.peg.732, g.3629.peg.1062, g.3629.peg.726, g.3629.peg.653, g.3629.peg.334, g.3629.peg.1446, g.3629.peg.887, g.3629.peg.100, g.3629.peg.1061, g.3629.peg.687, g.3629.peg.1164, g.3629.peg.777, g.3629.peg.194, g.3629.peg.815, g.3629.peg.91, g.3629.peg.784, g.3629.peg.1787, g.3629.peg.231, g.3629.peg.715, g.3629.peg.550, g.3629.peg.1182, g.3629.peg.670, g.3629.peg.838, g.3629.peg.1371, g.3629.peg.1230, g.3629.peg.1638, g.3629.peg.1163, g.3629.peg.1441, g.3629.peg.1009, g.3629.peg.93, g.3629.peg.612, g.3629.peg.570, g.3629.peg.1569, g.3629.peg.899, g.3629.peg.295, g.3629.peg.978, g.3629.peg.151, g.3629.peg.43, g.3629.peg.254, g.3629.peg.1917, g.3629.peg.611, g.3629.peg.932, g.3629.peg.223, g.3629.peg.1841, g.3629.peg.654, g.3629.peg.200, g.3629.peg.330, g.3629.peg.1813, g.3629.peg.420, g.3629.peg.1397, g.3629.peg.1619, g.3629.peg.103, g.3629.peg.1104, g.3629.peg.586, g.3629.peg.1284, g.3629.peg.98, g.3629.peg.867, g.3629.peg.339, g.3629.peg.417, g.3629.peg.455, g.3629.peg.394, g.3629.peg.56, g.3629.peg.385, g.3629.peg.522, g.3629.peg.471, g.3629.peg.565, g.3629.peg.1323, g.3629.peg.1695, g.3629.peg.729, g.3629.peg.1637, g.3629.peg.527, g.3629.peg.845, g.3629.peg.305, g.3629.peg.1227, g.3629.peg.567, g.3629.peg.90, g.3629.peg.692, g.3629.peg.67, g.3629.peg.66, g.3629.peg.290, g.3629.peg.46, g.3629.peg.1780, g.3629.peg.825, g.3629.peg.633, g.3629.peg.943, g.3629.peg.650, g.3629.peg.1876, g.3629.peg.1532, g.3629.peg.1713, g.3629.peg.1938, g.3629.peg.192, g.3629.peg.1077, g.3629.peg.36

Subsystem: Exchange/demand reaction